Fatty acid biosynthesis in Cryobacterium lyxosi

Class: Lipid metabolism. Proteins placed by automatic annotation (unreviewed entries).

Member: beta-ketoacyl-[acyl-carrier-protein] synthase III (EC 2.3.1.180). Genes: fabH (E3T27_09825, A0A4R8ZFJ2)
  malonyl-[ACP] + acetyl-CoA + H(+) = 3-oxobutanoyl-[ACP] + CO2 + CoA [RHEA:12080]
Other members. Genes: acpP (E3T27_09830, A0A4R8ZF14)
